A KEGG organism pathway
Organism: Mycobacterium ulcerans (Prokaryotes > Bacteria > Actinomycetota > Mycobacterium)
Derived from the reference map by orthology, which does not show that the pathway is active here.

[Genes]
- rpsA (MUL_1612): ribosomal protein S1 RpsA [K02945]
- rpsB (MUL_2067): 30S ribosomal protein S2 RpsB [K02967]
- rpsC (MUL_0796): 30S ribosomal protein S3, RpsC [K02982]
- rpsD (MUL_0847): 30S ribosomal protein S4, RpsD [K02986]
- rpsE (MUL_0811): 30S ribosomal protein S5, RpsE [K02988]
- rpsF (MUL_0071): 30S ribosomal protein S6 RpsF [K02990]
- rpsG (MUL_0764): 30S ribosomal protein S7, RpsG [K02992]
- rpsH (MUL_0808): 30S ribosomal protein S8, RpsH [K02994]
- rpsI (MUL_0865): ribosomal protein S9, RpsI [K02996]
- rpsJ (MUL_0789): 30S ribosomal protein S10, RpsJ [K02946]
- rpsK (MUL_0846): 30S ribosomal protein S11, RpsK [K02948]
- rpsL (MUL_0763): 30S ribosomal protein S12, RpsL [K02950]
- rpsM (MUL_0845): 30S ribosomal protein S13, RpsM [K02952]
- rpsN2 (MUL_4833): ribosomal protein S14 RpsN2 [K02954]
- rpsN (MUL_0807): 30S ribosomal protein S14, RpsN [K02954]
- rpsO (MUL_2147): 30S ribosomal protein S15 RpsO [K02956]
- rpsP (MUL_2047): 30S ribosomal protein S16 RpsP [K02959]
- rpsQ (MUL_0799): 30S ribosomal protein S17, RpsQ [K02961]
- rpsR2 (MUL_4834): ribosomal protein S18 RpsR2 [K02963]
- rpsR1 (MUL_0073): 30S ribosomal protein S18-1 RpsR1 [K02963]
- rpsS (MUL_0794): 50S ribosomal protein S19, RpsS [K02965]
- rpsT (MUL_3676): 30S ribosomal protein S20 RpsT [K02968]
- rplA (MUL_0727): 50S ribosomal protein L1, RplA [K02863]
- rplB (MUL_0793): 50S ribosomal protein L2, RplB [K02886]
- rplC (MUL_0790): 50S ribosomal protein L3 RplC [K02906]
- rplD (MUL_0791): 50S ribosomal protein L4, RplD [K02926]
- rplE (MUL_0806): 50S ribosomal protein L5, RplE [K02931]
- rplF (MUL_0809): 50S ribosomal protein L6, RplF [K02933]
- rplL (MUL_0742): 50S ribosomal protein L7/L12, RplL [K02935]
- rplI (MUL_0074): 50S ribosomal protein L9 RplI [K02939]
- rplJ (MUL_0741): 50S ribosomal protein L10, RplJ [K02864]
- rplK (MUL_0726): 50S ribosomal protein L11, RplK [K02867]
- rplM (MUL_0864): 50S ribosomal protein L13, RplM [K02871]
- rplN (MUL_0804): 50S ribosomal protein L14, RplN [K02874]
- rplO (MUL_0813): 50S ribosomal protein L15, RplO [K02876]
- rplP (MUL_0797): 50S ribosomal protein L16, RplP [K02878]
- rplQ (MUL_0849): 50S ribosomal protein L17, RplQ [K02879]
- rplR (MUL_0810): 50S ribosomal protein L18, RplR [K02881]
- rplS (MUL_2052): 50S ribosomal protein L19 RplS [K02884]
- rplT (MUL_1629): 50S ribosomal protein L20 RplT [K02887]
- rplU (MUL_3714): 50S ribosomal protein L21 RplU [K02888]
- rplV (MUL_0795): 50S ribosomal protein L22, RplV [K02890]
- rplW (MUL_0792): 50S ribosomal protein L23, RplW [K02892]
- rplX (MUL_0805): 50S ribosomal protein L24, RplX [K02895]
- rplY (MUL_4643): 50S ribosomal protein L25 RplY [K02897]
- rpmA (MUL_3713): 50S ribosomal protein L27 RpmA [K02899]
- rpmB2 (MUL_4831): 50S ribosomal protein L28 RpmB2 [K02902]
- rpmB2_1 (MUL_1983): 50S ribosomal protein L28 RpmB2_1 [K02902]
- rpmC (MUL_0798): 50S ribosomal protein L29, RpmC [K02904]
- rpmD (MUL_0812): 50S ribosomal protein L30, RpmD [K02907]
- rpmE (MUL_3966): 50S ribosomal protein L31 RpmE [K02909]
- rpmE_1 (MUL_4829): 50S ribosomal protein L31 RpmE_1 [K02909]
- rpmF (MUL_4702): 50S ribosomal protein L32 RpmF [K02911]
- rpmG1 (MUL_4832): ribosomal protein L33 RpmG1 [K02913]
- rpmG2 (MUL_0719): 50S ribosomal protein L33 type 2, RpmG2 [K02913]
- rpmH (MUL_5077): 50S ribosomal protein L34 RpmH [K02914]
- rpmL (MUL_1628): 50S ribosomal protein L35, RpmL [K02916]
- rpmJ (MUL_0844): 50S ribosomal protein L36 RpmJ [K02919]
- rrs (MUL_3949): Ribosomal RNA 16S [K01977]
- rrl (MUL_3948): Ribosomal RNA 23S [K01980]
- rrf (MUL_3947): Ribosomal RNA 5S [K01985]

The pathway described above: Ribosome - Mycobacterium ulcerans
KEGG pathway mul03010
Class: Genetic Information Processing > Translation
